Lysine metabolism in Alistipes indistinctus YIT 12060
Subsystem of AGORA2 Alistipes indistinctus YIT 12060, a genome-scale metabolic model of Alistipes indistinctus YIT 12060, version 2.01. It holds 10 reactions and 9 genes.

1. 4-hydroxy-tetrahydrodipicolinate synthase (4HTHDS)
   L-Aspartate 4-semialdehyde + Pyruvate ⇌ 4-hydroxy-tetrahydrodipicolinate + H2O + H+  (cytosol)
   Genes: 742725.3.1893.peg

2. 4-hydroxy-tetrahydrodipicolinate reductase (4HTHDR)
   4-hydroxy-tetrahydrodipicolinate + H+ + NADH ⇌ H2O + NAD+ + 2,3,4,5-Tetrahydrodipicolinate  (cytosol)
   Genes: 742725.3.2235.peg

3. L,L-diaminopimelate aminotransferase (irreversible) (26DAPLLATi)
   L-glutamate + H2O + H+ + 2,3,4,5-Tetrahydrodipicolinate → LL-2,6-Diaminoheptanedioate + 2-Oxoglutarate  (cytosol)
   Genes: 742725.3.908.peg

4. diaminopimelate epimerase (DAPE), EC 5.1.1.7
   LL-2,6-Diaminoheptanedioate ⇌ meso-2,6-Diaminoheptanedioate  (cytosol)
   Genes: 742725.3.1446.peg

5. diaminopimelate decarboxylase (DAPDC), EC 4.1.1.20
   meso-2,6-Diaminoheptanedioate + H+ → CO2 + L-lysine  (cytosol)
   Genes: g.27472.CDS.1677

6. Acetyl-L,L-diaminopimelate aminotransferase (ACEDIPIT), EC 2.6.1.-
   2-Oxoglutarate + N6-Acetyl-LL-2,6-diaminoheptanedioate ⇌ N Acetyl L 2 amino 6 oxopimelate + L-glutamate  (cytosol)
   Genes: 742725.3.1200.peg

7. Dihydrodipicolinate reductase (NADPH), reversible (DHDPRyr), EC 1.3.1.26
   2,3-Dihydrodipicolinate + H+ + NADPH ⇌ NADP+ + 2,3,4,5-Tetrahydrodipicolinate  (cytosol)

8. tetrahydrodipicolinate succinylase (THDPS), EC 2.3.1.117
   H2O + Succinyl-CoA + 2,3,4,5-Tetrahydrodipicolinate → CoA + N-Succinyl-2-L-amino-6-oxoheptanedioate  (cytosol)
   Genes: 742725.3.47.peg

9. Lysine biosynthesis AAA pathway 2/AcetylCoA to Lysine (ACCOALYS2)
   N2-Acetyl-L-aminoadipyl-delta-phosphate + NADPH → N2-Acetyl-L-aminoadipate semialdehyde + NADP+ + phosphate  (cytosol)
   Genes: g.27472.CDS.600

10. N-acetyl-L,L-diaminopimelate deacetylase irreversible (DAPDAi)
   H2O + N6-Acetyl-LL-2,6-diaminoheptanedioate → LL-2,6-Diaminoheptanedioate + Acetate  (cytosol)
   Genes: 742725.3.999_17.peg

Genes: 742725.3.908.peg, 742725.3.2235.peg, 742725.3.1893.peg, g.27472.CDS.600, 742725.3.1200.peg, 742725.3.999_17.peg, g.27472.CDS.1677, 742725.3.1446.peg, 742725.3.47.peg